Organism: Mus musculus
Source: Rat Genome Database disease ontology annotations
Evidence codes: ISO sequence orthology

Genes annotated directly (2):
- Lrp4 (low density lipoprotein receptor-related protein 4): ISO from CTD
- Sost (sclerostin): ISO from CTD; ISO PMID:11179006

Disease: sclerosteosis
A hyperostosis characterized by excessive bone formation most prominent in the skull, mandible, clavicle, ribs and diaphyses of long bones; bone formation occurs throughout life.
Identifier: DOID:0060251
Synonyms: Cortical hyperostosis with syndactyly; SOST
Parent terms: is a syndactyly; is a hyperostosis
Child terms with annotated genes: sclerosteosis 1 (1); sclerosteosis 2 (1)
